# Lysine biosynthesis - Sinorhizobium terangae
KEGG pathway steg00300
Organism: Sinorhizobium terangae (Prokaryotes > Bacteria > Alphaproteobacteria > Sinorhizobium)
Genes are placed on KEGG's reference pathway by orthology. The organism may not use every step.
Class: Metabolism > Amino acid metabolism

[Lysine biosynthesis, succinyl-DAP pathway, aspartate => lysine (module M00016, complete in this genome)]
(1) L-Aspartate => 4-Phospho-L-aspartate. ATP + L-Aspartate <=> ADP + 4-Phospho-L-aspartate (R00480, EC 2.7.2.4). Catalysed by aspartate kinase: QA637_13260.
(2) 4-Phospho-L-aspartate => L-Aspartate 4-semialdehyde. L-Aspartate 4-semialdehyde + Orthophosphate + NADP+ <=> 4-Phospho-L-aspartate + NADPH + H+ (R02291, EC 1.2.1.11). Catalysed by aspartate-semialdehyde dehydrogenase: QA637_16565.
(3) L-Aspartate 4-semialdehyde => (2S,4S)-4-Hydroxy-2,3,4,5-tetrahydrodipicolinate. L-Aspartate 4-semialdehyde + Pyruvate <=> (2S,4S)-4-Hydroxy-2,3,4,5-tetrahydrodipicolinate + H2O (R10147, EC 4.3.3.7). Catalysed by 4-hydroxy-tetrahydrodipicolinate synthase: dapA (QA637_03495), QA637_24935.
(4) (2S,4S)-4-Hydroxy-2,3,4,5-tetrahydrodipicolinate => 2,3,4,5-Tetrahydrodipicolinate. 2,3,4,5-Tetrahydrodipicolinate + NAD+ + H2O <=> (2S,4S)-4-Hydroxy-2,3,4,5-tetrahydrodipicolinate + NADH + H+ (R04198, EC 1.17.1.8). Catalysed by 4-hydroxy-tetrahydrodipicolinate reductase: dapB (QA637_17525). Alternatively: 2,3,4,5-Tetrahydrodipicolinate + NADP+ + H2O <=> (2S,4S)-4-Hydroxy-2,3,4,5-tetrahydrodipicolinate + NADPH + H+ (R04199, EC 1.17.1.8). Catalysed by 4-hydroxy-tetrahydrodipicolinate reductase: dapB.
(5) 2,3,4,5-Tetrahydrodipicolinate => N-Succinyl-2-L-amino-6-oxoheptanedioate. Succinyl-CoA + 2,3,4,5-Tetrahydrodipicolinate + H2O <=> CoA + N-Succinyl-2-L-amino-6-oxoheptanedioate (R04365, EC 2.3.1.117). Catalysed by 2,3,4,5-tetrahydropyridine-2,6-dicarboxylate N-succinyltransferase: dapD (QA637_00350).
(6) N-Succinyl-2-L-amino-6-oxoheptanedioate <=> N-Succinyl-LL-2,6-diaminoheptanedioate. N-Succinyl-LL-2,6-diaminoheptanedioate + 2-Oxoglutarate <=> N-Succinyl-2-L-amino-6-oxoheptanedioate + L-Glutamate (R04475, EC 2.6.1.17). Catalysed by acetylornithine/N-succinyldiaminopimelate aminotransferase: QA637_00705.
(7) N-Succinyl-LL-2,6-diaminoheptanedioate => LL-2,6-Diaminoheptanedioate. N-Succinyl-LL-2,6-diaminoheptanedioate + H2O <=> Succinate + LL-2,6-Diaminoheptanedioate (R02734, EC 3.5.1.18). Catalysed by succinyl-diaminopimelate desuccinylase: dapE (QA637_00300).
(8) LL-2,6-Diaminoheptanedioate <=> meso-2,6-Diaminoheptanedioate (R02735, EC 5.1.1.7). Catalysed by diaminopimelate epimerase: dapF (QA637_16090).
(9) meso-2,6-Diaminoheptanedioate => L-Lysine. meso-2,6-Diaminoheptanedioate <=> L-Lysine + CO2 (R00451, EC 4.1.1.20). Catalysed by diaminopimelate decarboxylase: lysA (QA637_13445).

[Further reactions]
meso-2,6-Diaminoheptanedioate => UDP-N-acetylmuramoyl-L-alanyl-gamma-D-glutamyl-meso-2,6-diaminopimelate. ATP + UDP-N-acetylmuramoyl-L-alanyl-D-glutamate + meso-2,6-Diaminoheptanedioate <=> ADP + Orthophosphate + UDP-N-acetylmuramoyl-L-alanyl-gamma-D-glutamyl-meso-2,6-diaminopimelate (R02788, EC 6.3.2.13). Catalysed by UDP-N-acetylmuramoyl-L-alanyl-D-glutamate--2,6-diaminopimelate ligase: QA637_10955.
UDP-N-acetylmuramoyl-L-alanyl-gamma-D-glutamyl-meso-2,6-diaminopimelate => UDP-N-acetylmuramoyl-L-alanyl-D-glutamyl-6-carboxy-L-lysyl-D-alanyl-D-alanine. ATP + UDP-N-acetylmuramoyl-L-alanyl-gamma-D-glutamyl-meso-2,6-diaminopimelate + D-Alanyl-D-alanine <=> ADP + Orthophosphate + UDP-N-acetylmuramoyl-L-alanyl-D-glutamyl-6-carboxy-L-lysyl-D-alanyl-D-alanine (R04617, EC 6.3.2.10). Catalysed by UDP-N-acetylmuramoyl-tripeptide--D-alanyl-D-alanine ligase: QA637_10950.
L-Homoserine <=> L-Aspartate 4-semialdehyde. L-Homoserine + NAD+ <=> L-Aspartate 4-semialdehyde + NADH + H+ (R01773, EC 1.1.1.3). Catalysed by homoserine dehydrogenase: QA637_05990.
L-Homoserine <=> L-Aspartate 4-semialdehyde. L-Homoserine + NADP+ <=> L-Aspartate 4-semialdehyde + NADPH + H+ (R01775, EC 1.1.1.3). Catalysed by homoserine dehydrogenase: QA637_05990.

[Modules complete in this genome]
Lysine biosynthesis, succinyl-DAP pathway, aspartate => lysine (M00016)
